# Fatty acid elongation - Phasianus colchicus (Ring-necked pheasant)
KEGG pathway pcoc00062
Organism: Phasianus colchicus (Ring-necked pheasant) (Eukaryotes > Animals > Birds > Galliformes)
Genes are placed on KEGG's reference pathway by orthology. The organism may not use every step.
Class: Metabolism > Lipid metabolism

Fatty acid elongation in mitochondria (module M00085, complete in this genome)
Step 1: Acyl-CoA + Acetyl-CoA => 3-Oxoacyl-CoA. Acyl-CoA + Acetyl-CoA <=> CoA + 3-Oxoacyl-CoA (R00391, EC 2.3.1.16). Catalysed by acetyl-CoA acyltransferase 2: ACAA2 (116231380); acetyl-CoA acyltransferase: HADHB (116230689).
Step 2: 3-Oxoacyl-CoA <=> (3S)-3-Hydroxyacyl-CoA. (3S)-3-Hydroxyacyl-CoA + NAD+ <=> 3-Oxoacyl-CoA + NADH + H+ (R01778, EC 1.1.1.211, 1.1.1.35). Catalysed by 3-hydroxyacyl-CoA dehydrogenase: HADH (116237980); enoyl-CoA hydratase / long-chain 3-hydroxyacyl-CoA dehydrogenase: HADHA (116230687).
Step 3: (3S)-3-Hydroxyacyl-CoA <=> trans-2,3-Dehydroacyl-CoA. (3S)-3-Hydroxyacyl-CoA <=> trans-2,3-Dehydroacyl-CoA + H2O (R02685, EC 4.2.1.17). Catalysed by enoyl-CoA hydratase: ECHS1 (116234776); enoyl-CoA hydratase / long-chain 3-hydroxyacyl-CoA dehydrogenase: HADHA.
Step 4: trans-2,3-Dehydroacyl-CoA => Acyl-CoA. Acyl-CoA + NADP+ <=> trans-2,3-Dehydroacyl-CoA + NADPH + H+ (R07162, EC 1.3.1.38). Catalysed by mitochondrial enoyl-[acyl-carrier protein] reductase / trans-2-enoyl-CoA reductase: MECR (116230054).
Step 5: From the substrate of step 1: Butanoyl-CoA + Acetyl-CoA => 3-Oxohexanoyl-CoA. Acetyl-CoA + Butanoyl-CoA <=> CoA + 3-Oxohexanoyl-CoA (R01177, EC 2.3.1.16). Catalysed by acetyl-CoA acyltransferase 2: ACAA2; acetyl-CoA acyltransferase: HADHB.
Step 6: 3-Oxohexanoyl-CoA <=> (S)-Hydroxyhexanoyl-CoA. (S)-Hydroxyhexanoyl-CoA + NAD+ <=> 3-Oxohexanoyl-CoA + NADH + H+ (R04748, EC 1.1.1.211, 1.1.1.35). Catalysed by 3-hydroxyacyl-CoA dehydrogenase: HADH; enoyl-CoA hydratase / long-chain 3-hydroxyacyl-CoA dehydrogenase: HADHA.
Step 7: (S)-Hydroxyhexanoyl-CoA <=> trans-Hex-2-enoyl-CoA. (S)-Hydroxyhexanoyl-CoA <=> trans-Hex-2-enoyl-CoA + H2O (R04749, EC 4.2.1.17). Catalysed by enoyl-CoA hydratase: ECHS1; enoyl-CoA hydratase / long-chain 3-hydroxyacyl-CoA dehydrogenase: HADHA.
Step 8: trans-Hex-2-enoyl-CoA => Hexanoyl-CoA. trans-Hex-2-enoyl-CoA + NADPH + H+ <=> Hexanoyl-CoA + NADP+ (R06985, EC 1.3.1.38). Catalysed by mitochondrial enoyl-[acyl-carrier protein] reductase / trans-2-enoyl-CoA reductase: MECR.
Step 9: Hexanoyl-CoA + Acetyl-CoA => 3-Oxooctanoyl-CoA. Hexanoyl-CoA + Acetyl-CoA <=> CoA + 3-Oxooctanoyl-CoA (R04747, EC 2.3.1.16). Catalysed by acetyl-CoA acyltransferase 2: ACAA2; acetyl-CoA acyltransferase: HADHB.
Step 10: 3-Oxooctanoyl-CoA <=> (S)-3-Hydroxyoctanoyl-CoA. (S)-3-Hydroxyoctanoyl-CoA + NAD+ <=> 3-Oxooctanoyl-CoA + NADH + H+ (R04745, EC 1.1.1.211, 1.1.1.35). Catalysed by 3-hydroxyacyl-CoA dehydrogenase: HADH; enoyl-CoA hydratase / long-chain 3-hydroxyacyl-CoA dehydrogenase: HADHA.
Step 11: (S)-3-Hydroxyoctanoyl-CoA <=> trans-Oct-2-enoyl-CoA. (S)-3-Hydroxyoctanoyl-CoA <=> trans-Oct-2-enoyl-CoA + H2O (R04746, EC 4.2.1.17). Catalysed by enoyl-CoA hydratase: ECHS1; enoyl-CoA hydratase / long-chain 3-hydroxyacyl-CoA dehydrogenase: HADHA.
Step 12: trans-Oct-2-enoyl-CoA => Octanoyl-CoA. Octanoyl-CoA + NADP+ <=> trans-Oct-2-enoyl-CoA + NADPH + H+ (R03776, EC 1.3.1.38). Catalysed by mitochondrial enoyl-[acyl-carrier protein] reductase / trans-2-enoyl-CoA reductase: MECR.
Step 13: Octanoyl-CoA + Acetyl-CoA => 3-Oxodecanoyl-CoA. Octanoyl-CoA + Acetyl-CoA <=> CoA + 3-Oxodecanoyl-CoA (R03778, EC 2.3.1.16). Catalysed by acetyl-CoA acyltransferase 2: ACAA2; acetyl-CoA acyltransferase: HADHB.
Step 14: 3-Oxodecanoyl-CoA <=> (S)-Hydroxydecanoyl-CoA. (S)-Hydroxydecanoyl-CoA + NAD+ <=> 3-Oxodecanoyl-CoA + NADH + H+ (R04743, EC 1.1.1.211, 1.1.1.35). Catalysed by 3-hydroxyacyl-CoA dehydrogenase: HADH; enoyl-CoA hydratase / long-chain 3-hydroxyacyl-CoA dehydrogenase: HADHA.
Step 15: (S)-Hydroxydecanoyl-CoA <=> trans-Dec-2-enoyl-CoA. (S)-Hydroxydecanoyl-CoA <=> trans-Dec-2-enoyl-CoA + H2O (R04744, EC 4.2.1.17). Catalysed by enoyl-CoA hydratase: ECHS1; enoyl-CoA hydratase / long-chain 3-hydroxyacyl-CoA dehydrogenase: HADHA.
Step 16: trans-Dec-2-enoyl-CoA => Decanoyl-CoA. Decanoyl-CoA + NADP+ <=> trans-Dec-2-enoyl-CoA + NADPH + H+ (R04753, EC 1.3.1.38). Catalysed by mitochondrial enoyl-[acyl-carrier protein] reductase / trans-2-enoyl-CoA reductase: MECR.
Step 17: Decanoyl-CoA + Acetyl-CoA => 3-Oxododecanoyl-CoA. Decanoyl-CoA + Acetyl-CoA <=> CoA + 3-Oxododecanoyl-CoA (R04742, EC 2.3.1.16). Catalysed by acetyl-CoA acyltransferase 2: ACAA2; acetyl-CoA acyltransferase: HADHB.
Step 18: 3-Oxododecanoyl-CoA <=> (S)-3-Hydroxydodecanoyl-CoA. (S)-3-Hydroxydodecanoyl-CoA + NAD+ <=> 3-Oxododecanoyl-CoA + NADH + H+ (R04741, EC 1.1.1.211, 1.1.1.35). Catalysed by 3-hydroxyacyl-CoA dehydrogenase: HADH; enoyl-CoA hydratase / long-chain 3-hydroxyacyl-CoA dehydrogenase: HADHA.
Step 19: (S)-3-Hydroxydodecanoyl-CoA <=> 2-trans-Dodecenoyl-CoA. (S)-3-Hydroxydodecanoyl-CoA <=> 2-trans-Dodecenoyl-CoA + H2O (R04170, EC 4.2.1.17). Catalysed by enoyl-CoA hydratase: ECHS1; enoyl-CoA hydratase / long-chain 3-hydroxyacyl-CoA dehydrogenase: HADHA.
Step 20: 2-trans-Dodecenoyl-CoA => Lauroyl-CoA. Lauroyl-CoA + NADP+ <=> 2-trans-Dodecenoyl-CoA + NADPH + H+ (R03856, EC 1.3.1.38). Catalysed by mitochondrial enoyl-[acyl-carrier protein] reductase / trans-2-enoyl-CoA reductase: MECR.
Step 21: Lauroyl-CoA + Acetyl-CoA => 3-Oxotetradecanoyl-CoA. Lauroyl-CoA + Acetyl-CoA <=> CoA + 3-Oxotetradecanoyl-CoA (R03858, EC 2.3.1.16). Catalysed by acetyl-CoA acyltransferase 2: ACAA2; acetyl-CoA acyltransferase: HADHB.
Step 22: 3-Oxotetradecanoyl-CoA <=> (S)-3-Hydroxytetradecanoyl-CoA. (S)-3-Hydroxytetradecanoyl-CoA + NAD+ <=> 3-Oxotetradecanoyl-CoA + NADH (R04739, EC 1.1.1.211, 1.1.1.35). Catalysed by 3-hydroxyacyl-CoA dehydrogenase: HADH; enoyl-CoA hydratase / long-chain 3-hydroxyacyl-CoA dehydrogenase: HADHA.
Step 23: (S)-3-Hydroxytetradecanoyl-CoA <=> trans-Tetradec-2-enoyl-CoA. (S)-3-Hydroxytetradecanoyl-CoA <=> trans-Tetradec-2-enoyl-CoA + H2O (R04740, EC 4.2.1.17). Catalysed by enoyl-CoA hydratase: ECHS1; enoyl-CoA hydratase / long-chain 3-hydroxyacyl-CoA dehydrogenase: HADHA.
Step 24: trans-Tetradec-2-enoyl-CoA => Tetradecanoyl-CoA. Tetradecanoyl-CoA + NADP+ <=> trans-Tetradec-2-enoyl-CoA + NADPH + H+ (R03989, EC 1.3.1.38). Catalysed by mitochondrial enoyl-[acyl-carrier protein] reductase / trans-2-enoyl-CoA reductase: MECR.
Step 25: Tetradecanoyl-CoA + Acetyl-CoA => 3-Oxopalmitoyl-CoA. Tetradecanoyl-CoA + Acetyl-CoA <=> CoA + 3-Oxopalmitoyl-CoA (R03991, EC 2.3.1.16). Catalysed by acetyl-CoA acyltransferase 2: ACAA2; acetyl-CoA acyltransferase: HADHB.
Step 26: 3-Oxopalmitoyl-CoA <=> (S)-3-Hydroxyhexadecanoyl-CoA. (S)-3-Hydroxyhexadecanoyl-CoA + NAD+ <=> 3-Oxopalmitoyl-CoA + NADH + H+ (R04737, EC 1.1.1.211, 1.1.1.35). Catalysed by 3-hydroxyacyl-CoA dehydrogenase: HADH; enoyl-CoA hydratase / long-chain 3-hydroxyacyl-CoA dehydrogenase: HADHA.
Step 27: (S)-3-Hydroxyhexadecanoyl-CoA <=> trans-Hexadec-2-enoyl-CoA. (S)-3-Hydroxyhexadecanoyl-CoA <=> trans-Hexadec-2-enoyl-CoA + H2O (R04738, EC 4.2.1.17). Catalysed by enoyl-CoA hydratase: ECHS1; enoyl-CoA hydratase / long-chain 3-hydroxyacyl-CoA dehydrogenase: HADHA.
Step 28: trans-Hexadec-2-enoyl-CoA => Palmitoyl-CoA. Palmitoyl-CoA + NADP+ <=> trans-Hexadec-2-enoyl-CoA + NADPH + H+ (R01278, EC 1.3.1.38). Catalysed by mitochondrial enoyl-[acyl-carrier protein] reductase / trans-2-enoyl-CoA reductase: MECR.

Further reactions
- Palmitoyl-CoA => Hexadecanoic acid. Palmitoyl-CoA + H2O <=> CoA + Hexadecanoic acid (R01274, EC 3.1.2.2, 3.1.2.22). Catalysed by acyl-coenzyme A thioesterase 1/2/4: 116229212, 116229235, 116229240, 116229241; palmitoyl-protein thioesterase: PPT1 (116229935); acyl-coenzyme A thioesterase 7: ACOT7 (116242561).
- Malonyl-CoA + Very-long-chain acyl-CoA => Very-long-chain 3-oxoacyl-CoA. Very-long-chain acyl-CoA + Malonyl-CoA <=> Very-long-chain 3-oxoacyl-CoA + CO2 + CoA (R10825, EC 2.3.1.199). Catalysed by elongation of very long chain fatty acids protein 6: ELOVL6 (116231266), ELOVL3 (116234491); elongation of very long chain fatty acids protein 2: ELOVL2 (116226514); elongation of very long chain fatty acids protein 5: ELOVL5 (116240744); elongation of very long chain fatty acids protein 1: ELOVL1 (116233752); elongation of very long chain fatty acids protein 4: ELOVL4 (116240605); elongation of very long chain fatty acids protein 7: ELOVL7 (116236678).
- Very-long-chain 3-oxoacyl-CoA => Very-long-chain (3R)-3-hydroxyacyl-CoA. Very-long-chain (3R)-3-hydroxyacyl-CoA + NADP+ <=> Very-long-chain 3-oxoacyl-CoA + NADPH + H+ (R10826, EC 1.1.1.330). Catalysed by 17beta-estradiol 17-dehydrogenase / very-long-chain 3-oxoacyl-CoA reductase: HSD17B12 (116229126).
- Very-long-chain (3R)-3-hydroxyacyl-CoA => Very-long-chain trans-2,3-dehydroacyl-CoA. Very-long-chain (3R)-3-hydroxyacyl-CoA <=> Very-long-chain trans-2,3-dehydroacyl-CoA + H2O (R10827, EC 4.2.1.134). Catalysed by very-long-chain (3R)-3-hydroxyacyl-CoA dehydratase: HACD3 (116225463), HACD2 (116227381), HACD4 (116239787), HACD1 (116243251).
- Very-long-chain trans-2,3-dehydroacyl-CoA => Long-chain acyl-CoA. Very-long-chain acyl-CoA + NADP+ <=> Very-long-chain trans-2,3-dehydroacyl-CoA + NADPH + H+ (R10828, EC 1.3.1.93). Catalysed by very-long-chain enoyl-CoA reductase: TECR (116238972), 116243504.
- Long-chain acyl-CoA => Long-chain fatty acid. Long-chain acyl-CoA + H2O <=> Long-chain fatty acid + CoA (R09450, EC 3.1.2.2). Catalysed by acyl-coenzyme A thioesterase 1/2/4: 116229212, 116229235, 116229240, 116229241; acyl-coenzyme A thioesterase THEM4: 116238432; acyl-coenzyme A thioesterase 7: ACOT7; acyl-coenzyme A thioesterase MBLAC2: MBLAC2 (116238127).

Modules complete in this genome
- Fatty acid elongation in endoplasmic reticulum (M00415)
- Fatty acid elongation in mitochondria (M00085)
